Gut microbiome atlas model msp_0404: Lipoic acid metabolism
Organism: unclassified Clostridiales 5 (metagenomic species pangenome msp_0404)
4 reactions.
The model file names no subsystems; reactions are grouped by the subsystem or pathway that their identifiers have in BiGG, VMH, KEGG or MetaCyc, so a group may be only a fragment of its pathway.

reaction | equation | compartment | EC | gene rule | PMID
rxn07580: octanoyl-[acp]:protein N6-octanoyltransferase | Octanoyl-ACP + Apoprotein → H+ + ACP + Protein N6-(octanoyl)lysine | cytosol | 2.3.1.181 | - | -
rxn14033: protein N6-(octanoyl)lysine:sulfur sulfurtransferase | 2 S-Adenosyl-L-methionine + 2 S + Protein N6-(octanoyl)lysine → 2 L-Methionine + 2 5'-Deoxyadenosine + Protein N6-(lipoyl)lysine | cytosol | 2.8.1.8 | - | -
rxn07584: ATP:lipoate adenylyltransferase | ATP + H+ + Lipoate ⇌ PPi + Lipoyl-AMP | cytosol | 2.7.7.63 | - | -
rxn07585 | Lipoyl-AMP + Apoprotein → AMP + H+ + Protein N6-(lipoyl)lysine | cytosol | 2.7.7.63 | - | -